Non-homologous end-joining - Remersonia thermophila
KEGG pathway rthe03450
Organism: Remersonia thermophila (Eukaryotes > Fungi > Ascomycetes > Sordariomycetes)
The steps and any description are KEGG's general ones. This genome's genes are matched to them by orthology.
Class: Genetic Information Processing > Replication and repair

Nonhomologous end joining (NHEJ) eliminates DNA double-strand breaks (DSBs) by direct ligation. NHEJ involves binding of the KU heterodimer to double-stranded DNA ends, recruitment of DNA-PKcs (MRX complex in yeast), processing of ends, and recruitment of the DNA ligase IV (LIG4)-XRCC4 complex, which brings about ligation. A recent study shows that bacteria accomplish NHEJ using just two proteins (Ku and DNA ligase), whereas eukaryotes require many factors. NHEJ repairs DSBs at all stages of the cell cycle, bringing about the ligation of two DNA DSBs without the need for sequence homology, and so is error-prone.

Genes:
VTJ83DRAFT_3157 (98124148): flap endonuclease-1 [K04799; EC 3.1.-.-]
VTJ83DRAFT_5800 (98127085): DNA ligase 4 [K10777; EC 6.5.1.1]
VTJ83DRAFT_864 (98129198): DNA ligase 4 [K10777; EC 6.5.1.1]
VTJ83DRAFT_6218 (98127549): double-strand break repair protein MRE11 [K10865]
VTJ83DRAFT_209 (98122965): DNA repair protein RAD50 [K10866; EC 3.6.-.-]
VTJ83DRAFT_4894 (98126077): ATP-dependent DNA helicase 2 subunit 1 [K10884]
VTJ83DRAFT_1110 (98121878): ATP-dependent DNA helicase 2 subunit 2 [K10885]
VTJ83DRAFT_5538 (98126793): DNA cross-link repair 1C protein [K10887; EC 3.1.-.-]
VTJ83DRAFT_2352 (98123257): DNA polymerase IV [K10981; EC 2.7.7.7]
VTJ83DRAFT_5679 (98126949): DNA polymerase IV [K10981; EC 2.7.7.7]
